Propanoate degradation in Clavibacter sepedonicus

Class: Organic acid metabolism. Proteins placed by automatic annotation (unreviewed entries).

Member: aconitate hydratase (EC 4.2.1.3). Genes: acnA (CMS1643, B0RC25)
  citrate = D-threo-isocitrate [RHEA:10336]
Member: methylisocitrate lyase (EC 4.1.3.30). Genes: CMS2319 (B0RGJ9)
  (2S,3R)-3-hydroxybutane-1,2,3-tricarboxylate = pyruvate + succinate [RHEA:16809]
Member: 3-isopropylmalate dehydratase (EC 4.2.1.33). Genes: leuC (CMS2052, B0REY2)
  (2R,3S)-3-isopropylmalate = (2S)-2-isopropylmalate [RHEA:32287]
